Organism: Actinidia chinensis var. chinensis. Proteins placed by automatic annotation (unreviewed entries).

Sub-pathway: (S)-dihydroorotate from bicarbonate
Step 1 of 3: carbamoyl-phosphate synthase (ammonia) (EC 6.3.4.16). Genes: CEY00_Acc30192 (A0A2R6PF31), CEY00_Acc25923 (A0A2R6PQ39)
  hydrogencarbonate + NH4(+) + 2 ATP = carbamoyl phosphate + 2 ADP + phosphate + 2 H(+) [RHEA:18029]
Step 2 of 3: aspartate carbamoyltransferase (EC 2.1.3.2). Genes: CEY00_Acc33297 (A0A2R6P4V4), CEY00_Acc19390 (A0A2R6QDA3)
  carbamoyl phosphate + L-aspartate = N-carbamoyl-L-aspartate + phosphate + H(+) [RHEA:20013]
Step 3 of 3: dihydroorotase (EC 3.5.2.3). Genes: CEY00_Acc13846 (A0A2R6PED4), CEY00_Acc18975 (A0A2R6QC51)
  (S)-dihydroorotate + H2O = N-carbamoyl-L-aspartate + H(+) [RHEA:24296]

Sub-pathway: orotate from (S)-dihydroorotate (quinone route)
Step 1 of 1: dihydroorotate dehydrogenase (quinone) (EC 1.3.5.2). Genes: CEY00_Acc28320 (A0A2R6PGK9)
  (S)-dihydroorotate + a quinone = orotate + a quinol [RHEA:30187]

Sub-pathway: UMP from orotate
Step 2 of 2: orotidine-5'-phosphate decarboxylase (EC 4.1.1.23); orotate phosphoribosyltransferase (EC 2.4.2.10). Genes: CEY00_Acc07790 (A0A2R6RD45)
  orotidine 5'-phosphate + H(+) = UMP + CO2 [RHEA:11596]
  orotidine 5'-phosphate + diphosphate = orotate + 5-phospho-alpha-D-ribose 1-diphosphate [RHEA:10380]

Pathway: UMP biosynthesis via de novo pathway (pyrimidine metabolism) in Actinidia chinensis var. chinensis.
